One subsystem of AGORA2 Paenibacillus senegalimassiliensis CCUG 69869, a genome-scale metabolic model of Paenibacillus senegalimassiliensis CCUG 69869, version 2.01: 3 reactions and 3 genes.
Reactions are grouped by the subsystem they have in other AGORA2 strains.

reaction | equation | compartment | EC | gene rule | PMID
Prolyl-tRNA synthetase | ATP + L-proline + tRNA(Pro) → AMP + Diphosphate + L-Prolyl-tRNA(Pro) | cytoplasm | 6.1.1.15 | BN3279_RS17025 | -
glutamyl-tRNA reductase | L-Glutamyl-tRNA(Glu) + H+ + NADPH → L-Glutamate 1-semialdehyde + NADP+ + tRNA (Glu) | cytoplasm | 1.2.1.70 | BN3279_RS05615 | -
Glutamyl-tRNA synthetase | ATP + L-glutamate + tRNA (Glu) → AMP + L-Glutamyl-tRNA(Glu) + Diphosphate | cytoplasm | 6.1.1.17 | BN3279_RS01205 or BN3279_RS01205 | -

Genes: BN3279_RS05615, BN3279_RS01205, BN3279_RS17025

Subsystem: tRNA Charging